MapMan bin: Lipid metabolism > phytosterol biosynthesis > phytosterol esterification
Species: Cucumis sativus L.
Database: MapMan bin assignment (PLAZA 5.0)
Identifier: 5.5.4
Parent bin: Lipid metabolism > phytosterol biosynthesis
Child terms with annotated genes: Lipid metabolism > phytosterol biosynthesis > phytosterol esterification > phospholipid:sterol acyltransferase (1); Lipid metabolism > phytosterol biosynthesis > phytosterol esterification > acyl-CoA:cholesterol acyltransferase (10)

Lipid metabolism > phytosterol biosynthesis > phytosterol esterification > phospholipid:sterol acyltransferase (1):
CsaV3_3G028180

Lipid metabolism > phytosterol biosynthesis > phytosterol esterification > acyl-CoA:cholesterol acyltransferase (10):
CsaV3_7G021160, CsaV3_7G019910, CsaV3_3G031820, CsaV3_3G031870, CsaV3_7G021090, CsaV3_3G031860, CsaV3_3G031850, CsaV3_7G016120, CsaV3_7G021110, CsaV3_7G019890
